Organism: Cryobacterium tagatosivorans. Proteins placed by automatic annotation (unreviewed entries).

Other members. Genes: efp (E3O23_02230, A0A4R8UI62)

Pathway: polypeptide chain elongation (protein biosynthesis) in Cryobacterium tagatosivorans.
